Organism: Homo sapiens
Category: Metabolic

Summary
hept-4-enoylcarnitine is an acylcarnitine. The general role of acylcarnitines is to transport acyl-groups, organic acids and fatty acids, from the cytoplasm into the mitochondria so that they can be broken down to produce energy. As part of this process, hept-4-enoic acid is first transported into the cell via the long-chain fatty acid transport protein 1 (FATP1). Once inside the cell it undergoes a reaction to form an acyl-CoA derivative called hept-4-enoyl-CoA. This reaction is facilitated by the long-chain fatty-acid CoA ligase 1 protein, which adds a CoA moiety to appropriate acyl groups. Many acyl-CoA groups will then further react with other zwitterionic compounds such as carnitine (to form acylcarnitines) and amino acids (to form acyl amides). The carnitine needed to form acylcarnitines inside the cell is transported into the cell by the organic cation/carnitine transporter 2. In forming an acylcarnitine derivative, hept-4-enoyl-CoA reacts with L-carnitine to form hept-4-enoylcarnitine. This reaction is catalyzed by carnitine O-palmitoyltransferase. This enzyme resides in the mitochondrial outer membrane. While this reaction takes place, the hept-4-enoylcarnitine is moved into the mitochondrial intermembrane space. Following the reaction, the newly synthesized acylcarnitine is transported into the mitochondrial matrix by a mitochondrial carnitine/acylcarnitine carrier protein found in the mitochondrial inner membrane. Once in the matrix, hept-4-enoylcarnitine can react with the carnitine O-palmitoyltransferase 2 enzyme found in the mitochondrial inner membrane to once again form hept-4-enoyl-CoA and L-carnitine. hept-4-enoyl-CoA then enters into the mitochondrial beta-oxidation pathway to form aceytl-CoA. Acetyl-CoA can go on to enter the TCA cycle, or it can react with L-carnitine to form L-acetylcarnitine in a reaction catalyzed by Carnitine O-acetyltransferase. This reaction can occur in both directions, and L-acetylcarnitine and CoA can react to form acetyl-CoA and L-carnitine in certain circumstances. Finally, acetyl-CoA in the cytosol can be catalyzed by acetyl-CoA carboxylase 1 to form malonyl-CoA, which inhibits the action of carnitine O-palmitoyltransferase 1, thereby preventing hept-4-enoylcarnitine from forming and thereby preventing it from being transported into the mitochondria.

Reactions among these elements
1. Malonyl-CoA => Acetyl-CoA + Carbon dioxide; catalyst: Malonyl-CoA decarboxylase, mitochondrial (MLYCD)
2. Acetyl-CoA + L-Carnitine <=> L-Acetylcarnitine + Coenzyme A; catalyst: Carnitine O-acetyltransferase (CRAT)
3. L-Acetylcarnitine + L-Carnitine => Acetyl-CoA + Coenzyme A; catalyst: Carnitine O-acetyltransferase (CRAT)
4. Acetyl-CoA => Malonyl-CoA; catalyst: Acetyl-CoA carboxylase 1 (ACACA)

Proteins
Carnitine O-palmitoyltransferase 1, liver isoform (CPT1A, P50416); Long-chain fatty acid transport protein 1 (SLC27A1, Q6PCB7); Mitochondrial carnitine/acylcarnitine carrier protein (SLC25A20, O43772); Long-chain-fatty-acid--CoA ligase 1 (ACSL1, P33121); Acetyl-CoA carboxylase 1 (ACACA, Q13085); Malonyl-CoA decarboxylase, mitochondrial (MLYCD, O95822); Carnitine O-palmitoyltransferase 2, mitochondrial (CPT2, P23786); Carnitine O-acetyltransferase (CRAT, P43155); Transporter

Genes in the diagram
SLC22A5

Compounds and other labels in the diagram
Acetyl-CoA; Adenosine monophosphate; Adenosine triphosphate; Biotin; Carbon dioxide; Coenzyme A; Fatty Acids; L-Acetylcarnitine; L-Carnitine; Magnesium; Malonyl-CoA; Manganese; Pyrophosphate

References
PMID 1607358, PMID 8584017, PMID 14702039, PMID 12189492, PMID 7892212

Pathway: Acylcarnitine hept-4-enoylcarnitine (SMP0123352, PW124808)